Organism: Vibrio nereis. Proteins placed by automatic annotation (unreviewed entries).

Sub-pathway: 2-amino-4-hydroxy-6-hydroxymethyl-7,8-dihydropteridine diphosphate from 7,8-dihydroneopterin triphosphate
Step 3 of 4: dihydroneopterin aldolase (EC 4.1.2.25); 7,8-dihydroneopterin epimerase (EC 5.1.99.8). Genes: folB (AKJ17_02530, A0A0M0HSN0)
  7,8-dihydroneopterin = 6-hydroxymethyl-7,8-dihydropterin + glycolaldehyde [RHEA:10540]
  7,8-dihydroneopterin = 7,8-dihydromonapterin [RHEA:45328]

Sub-pathway: 7,8-dihydrofolate from 2-amino-4-hydroxy-6-hydroxymethyl-7,8-dihydropteridine diphosphate and 4-aminobenzoate
Step 1 of 2: dihydropteroate synthase (EC 2.5.1.15). Genes: folP (AKJ17_02115, A0A0M0HSF5)
  (7,8-dihydropterin-6-yl)methyl diphosphate + 4-aminobenzoate = 7,8-dihydropteroate + diphosphate [RHEA:19949]
Step 2 of 2: tetrahydrofolate synthase (EC 6.3.2.17); dihydrofolate synthase (EC 6.3.2.12). Genes: AKJ17_17090 (A0A0M0HJW9)
  (6S)-5,6,7,8-tetrahydrofolyl-(gamma-L-Glu)(n) + L-glutamate + ATP = (6S)-5,6,7,8-tetrahydrofolyl-(gamma-L-Glu)(n+1) + ADP + phosphate + H(+) [RHEA:10580]
  7,8-dihydropteroate + L-glutamate + ATP = 7,8-dihydrofolate + ADP + phosphate + H(+) [RHEA:23584]
  (6R)-5,10-methylenetetrahydrofolyl-(gamma-L-Glu)(n) + L-glutamate + ATP = (6R)-5,10-methylenetetrahydrofolyl-(gamma-L-Glu)(n+1) + ADP + phosphate + H(+) [RHEA:51912]
  10-formyltetrahydrofolyl-(gamma-L-Glu)(n) + L-glutamate + ATP = 10-formyltetrahydrofolyl-(gamma-L-Glu)(n+1) + ADP + phosphate + H(+) [RHEA:51904]

Sub-pathway: 5,6,7,8-tetrahydrofolate from 7,8-dihydrofolate
Step 1 of 1: dihydrofolate reductase (EC 1.5.1.3). Genes: AKJ17_02620 (A0A0M0HT93)
  (6S)-5,6,7,8-tetrahydrofolate + NADP(+) = 7,8-dihydrofolate + NADPH + H(+) [RHEA:15009]

Not placed at a step:
Other members. Genes: AKJ17_02315 (A0A0M0HSL5), AKJ17_02525 (A0A0M0HSQ1)

Pathway: tetrahydrofolate biosynthesis (cofactor biosynthesis) in Vibrio nereis.
